A KEGG organism pathway
Organism: Paenisporosarcina antarctica (Prokaryotes > Bacteria > Bacilli > Paenisporosarcina)
Projected from a reference pathway through KEGG orthologs, so not all of it need apply to this organism.

Reaction sequence 1:
1. Pyruvate + Thiamin diphosphate => 2-(alpha-Hydroxyethyl)thiamine diphosphate. Pyruvate + Thiamin diphosphate <=> 2-(alpha-Hydroxyethyl)thiamine diphosphate + CO2 (R00014, EC 1.2.4.1). Catalysed by pyruvate dehydrogenase E1 component subunit alpha: pdhA (E2636_10805); pyruvate dehydrogenase E1 component subunit beta: E2636_10800.
2. 2-(alpha-Hydroxyethyl)thiamine diphosphate + Enzyme N6-(lipoyl)lysine <=> [Dihydrolipoyllysine-residue acetyltransferase] S-acetyldihydrolipoyllysine + Thiamin diphosphate (R03270, EC 1.2.4.1). Catalysed by pyruvate dehydrogenase E1 component subunit alpha: pdhA; pyruvate dehydrogenase E1 component subunit beta: E2636_10800.
3. [Dihydrolipoyllysine-residue acetyltransferase] S-acetyldihydrolipoyllysine => Acetyl-CoA + Enzyme N6-(dihydrolipoyl)lysine. Acetyl-CoA + Enzyme N6-(dihydrolipoyl)lysine <=> CoA + [Dihydrolipoyllysine-residue acetyltransferase] S-acetyldihydrolipoyllysine (R02569, EC 2.3.1.12). Catalysed by pyruvate dehydrogenase E2 component (dihydrolipoyllysine-residue acetyltransferase): E2636_10795.
Alternative to steps 1-3: Pyruvate => Acetyl-CoA. Pyruvate + CoA + NAD+ <=> Acetyl-CoA + CO2 + NADH + H+ (R00209, EC 1.2.1.104). Catalysed by pyruvate dehydrogenase E1 component subunit alpha: pdhA; pyruvate dehydrogenase E1 component subunit beta: E2636_10800; dihydrolipoyl dehydrogenase: lpdA (E2636_07350), E2636_08180, lpdA (E2636_10790); pyruvate dehydrogenase E2 component (dihydrolipoyllysine-residue acetyltransferase): E2636_10795.
4. Enzyme N6-(dihydrolipoyl)lysine <=> Enzyme N6-(lipoyl)lysine. Enzyme N6-(dihydrolipoyl)lysine + NAD+ <=> Enzyme N6-(lipoyl)lysine + NADH + H+ (R07618, EC 1.8.1.4). Catalysed by dihydrolipoyl dehydrogenase: lpdA, E2636_08180.

Reaction sequence 2:
1. Glycine + Lipoylprotein <=> [Protein]-S8-aminomethyldihydrolipoyllysine + CO2 (R03425, EC 1.4.4.2). Catalysed by glycine cleavage system P protein (glycine dehydrogenase) subunit 1: E2636_07180; glycine cleavage system P protein (glycine dehydrogenase) subunit 2: E2636_07185.
2. [Protein]-S8-aminomethyldihydrolipoyllysine + Tetrahydrofolate <=> Dihydrolipoylprotein + 5,10-Methylenetetrahydrofolate + Ammonia (R04125, EC 2.1.2.10). Catalysed by glycine cleavage system T protein (aminomethyltransferase): gcvT (E2636_07175).
3. Dihydrolipoylprotein <=> Lipoylprotein. Dihydrolipoylprotein + NAD+ <=> Lipoylprotein + NADH + H+ (R03815, EC 1.8.1.4). Catalysed by dihydrolipoyl dehydrogenase: lpdA, E2636_08180.
4. From the substrate of step 2: Glycine + Tetrahydrofolate => Ammonia + 5,10-Methylenetetrahydrofolate. Glycine + Tetrahydrofolate + NAD+ <=> 5,10-Methylenetetrahydrofolate + Ammonia + CO2 + NADH + H+ (R01221, EC 1.4.1.27). Catalysed by glycine cleavage system P protein (glycine dehydrogenase) subunit 1: E2636_07180; glycine cleavage system P protein (glycine dehydrogenase) subunit 2: E2636_07185; dihydrolipoyl dehydrogenase: lpdA, E2636_08180; glycine cleavage system T protein (aminomethyltransferase): gcvT; glycine cleavage system H protein: gcvH (E2636_04990).

Reaction sequence 3:
1. Octanoyl-[acp] => [Glycine cleavage system H]-N6-octanoyl-L-lysine. Octanoyl-[acp] + Glycine cleavage system H <=> [Glycine cleavage system H]-N6-octanoyl-L-lysine + Acyl-carrier protein (R12428, EC 2.3.1.181). Catalysed by lipoyl(octanoyl) transferase: E2636_07195.
2. [Glycine cleavage system H]-N6-octanoyl-L-lysine => Dihydrolipoylprotein. [Glycine cleavage system H]-N6-octanoyl-L-lysine + [Fe-S] cluster scaffold protein carrying a [4Fe-4S]2+ cluster + 2 S-Adenosyl-L-methionine + 2 Reduced [2Fe-2S] ferredoxin + 8 H+ <=> Dihydrolipoylprotein + [Fe-S] cluster scaffold protein + 2 Hydrogen sulfide + 4 Fe2+ + 2 L-Methionine + 2 5'-Deoxyadenosine + 2 Oxidized [2Fe-2S] ferredoxin (R12424, EC 2.8.1.8). Catalysed by lipoyl synthase: lipA (E2636_05085).
3. Dihydrolipoylprotein => Enzyme N6-(dihydrolipoyl)lysine. Dihydrolipoylprotein + Lipoyl-carrier protein E2 <=> Glycine cleavage system H + Enzyme N6-(dihydrolipoyl)lysine (R12432, EC 2.3.1.204). Catalysed by lipoyl-[GcvH]:protein N-lipoyltransferase: E2636_13775.

Further reactions:
[Lipoyl-carrier protein E2]-N6-octanoyl-L-lysine => Enzyme N6-(dihydrolipoyl)lysine. [Lipoyl-carrier protein E2]-N6-octanoyl-L-lysine + [Fe-S] cluster scaffold protein carrying a [4Fe-4S]2+ cluster + 2 S-Adenosyl-L-methionine + 2 Reduced [2Fe-2S] ferredoxin + 8 H+ <=> Enzyme N6-(dihydrolipoyl)lysine + [Fe-S] cluster scaffold protein + 2 Hydrogen sulfide + 4 Fe2+ + 2 L-Methionine + 2 5'-Deoxyadenosine + 2 Oxidized [2Fe-2S] ferredoxin (R12423, EC 2.8.1.8). Catalysed by lipoyl synthase: lipA.
Links Enzyme N6-(dihydrolipoyl)lysine + 2-Methylpropanoyl-CoA and [Dihydrolipoyllysine-residue (2-methylpropanoyl)transferase] S-(2-methylpropanoyl)dihydrolipoyllysine. 2-Methylpropanoyl-CoA + Enzyme N6-(dihydrolipoyl)lysine <=> CoA + [Dihydrolipoyllysine-residue (2-methylpropanoyl)transferase] S-(2-methylpropanoyl)dihydrolipoyllysine (R02662, EC 2.3.1.168). Catalysed by 2-oxoisovalerate dehydrogenase E2 component (dihydrolipoyl transacylase): E2636_07365, E2636_08185.
Links Enzyme N6-(dihydrolipoyl)lysine + (S)-2-Methylbutanoyl-CoA and [Dihydrolipoyllysine-residue (2-methylpropanoyl)transferase] S-(2-methylbutanoyl)dihydrolipoyllysine. (S)-2-Methylbutanoyl-CoA + Enzyme N6-(dihydrolipoyl)lysine <=> CoA + [Dihydrolipoyllysine-residue (2-methylpropanoyl)transferase] S-(2-methylbutanoyl)dihydrolipoyllysine (R03174, EC 2.3.1.168). Catalysed by 2-oxoisovalerate dehydrogenase E2 component (dihydrolipoyl transacylase): E2636_07365, E2636_08185.
Links Enzyme N6-(dihydrolipoyl)lysine + 3-Methylbutanoyl-CoA and [Dihydrolipoyllysine-residue (2-methylpropanoyl)transferase] S-(3-methylbutanoyl)dihydrolipoyllysine. 3-Methylbutanoyl-CoA + Enzyme N6-(dihydrolipoyl)lysine <=> CoA + [Dihydrolipoyllysine-residue (2-methylpropanoyl)transferase] S-(3-methylbutanoyl)dihydrolipoyllysine (R04097, EC 2.3.1.168). Catalysed by 2-oxoisovalerate dehydrogenase E2 component (dihydrolipoyl transacylase): E2636_07365, E2636_08185.
2-Oxoglutarate + Thiamin diphosphate => 3-Carboxy-1-hydroxypropyl-ThPP. 2-Oxoglutarate + Thiamin diphosphate <=> 3-Carboxy-1-hydroxypropyl-ThPP + CO2 (R00621, EC 1.2.4.2). Catalysed by 2-oxoglutarate dehydrogenase E1 component: E2636_08480.
3-Carboxy-1-hydroxypropyl-ThPP + Enzyme N6-(lipoyl)lysine <=> [Dihydrolipoyllysine-residue succinyltransferase] S-succinyldihydrolipoyllysine + Thiamin diphosphate (R03316, EC 1.2.4.2). Catalysed by 2-oxoglutarate dehydrogenase E1 component: E2636_08480.
Links Thiamin diphosphate + 3-Methyl-2-oxobutanoic acid and 2-Methyl-1-hydroxypropyl-ThPP. 3-Methyl-2-oxobutanoic acid + Thiamin diphosphate <=> 2-Methyl-1-hydroxypropyl-ThPP + CO2 (R07599, EC 1.2.4.4). Catalysed by 2-oxoisovalerate dehydrogenase E1 component subunit alpha: E2636_07355, pdhA (E2636_08195); 2-oxoisovalerate dehydrogenase E1 component subunit beta: E2636_07360, E2636_08190.
Links 2-Methyl-1-hydroxypropyl-ThPP + Enzyme N6-(lipoyl)lysine and Thiamin diphosphate + [Dihydrolipoyllysine-residue (2-methylpropanoyl)transferase] S-(2-methylpropanoyl)dihydrolipoyllysine. 2-Methyl-1-hydroxypropyl-ThPP + Enzyme N6-(lipoyl)lysine <=> [Dihydrolipoyllysine-residue (2-methylpropanoyl)transferase] S-(2-methylpropanoyl)dihydrolipoyllysine + Thiamin diphosphate (R07600, EC 1.2.4.4). Catalysed by 2-oxoisovalerate dehydrogenase E1 component subunit alpha: E2636_07355, pdhA; 2-oxoisovalerate dehydrogenase E1 component subunit beta: E2636_07360, E2636_08190.
Links Thiamin diphosphate + 4-Methyl-2-oxopentanoate and 3-Methyl-1-hydroxybutyl-ThPP. 4-Methyl-2-oxopentanoate + Thiamin diphosphate <=> 3-Methyl-1-hydroxybutyl-ThPP + CO2 (R07601, EC 1.2.4.4). Catalysed by 2-oxoisovalerate dehydrogenase E1 component subunit alpha: E2636_07355, pdhA; 2-oxoisovalerate dehydrogenase E1 component subunit beta: E2636_07360, E2636_08190.
Links 3-Methyl-1-hydroxybutyl-ThPP + Enzyme N6-(lipoyl)lysine and Thiamin diphosphate + [Dihydrolipoyllysine-residue (2-methylpropanoyl)transferase] S-(3-methylbutanoyl)dihydrolipoyllysine. 3-Methyl-1-hydroxybutyl-ThPP + Enzyme N6-(lipoyl)lysine <=> [Dihydrolipoyllysine-residue (2-methylpropanoyl)transferase] S-(3-methylbutanoyl)dihydrolipoyllysine + Thiamin diphosphate (R07602, EC 1.2.4.4). Catalysed by 2-oxoisovalerate dehydrogenase E1 component subunit alpha: E2636_07355, pdhA; 2-oxoisovalerate dehydrogenase E1 component subunit beta: E2636_07360, E2636_08190.
Links Thiamin diphosphate + (S)-3-Methyl-2-oxopentanoic acid and 2-Methyl-1-hydroxybutyl-ThPP. (S)-3-Methyl-2-oxopentanoic acid + Thiamin diphosphate <=> 2-Methyl-1-hydroxybutyl-ThPP + CO2 (R07603, EC 1.2.4.4). Catalysed by 2-oxoisovalerate dehydrogenase E1 component subunit alpha: E2636_07355, pdhA; 2-oxoisovalerate dehydrogenase E1 component subunit beta: E2636_07360, E2636_08190.
Links 2-Methyl-1-hydroxybutyl-ThPP + Enzyme N6-(lipoyl)lysine and Thiamin diphosphate + [Dihydrolipoyllysine-residue (2-methylpropanoyl)transferase] S-(2-methylbutanoyl)dihydrolipoyllysine. 2-Methyl-1-hydroxybutyl-ThPP + Enzyme N6-(lipoyl)lysine <=> [Dihydrolipoyllysine-residue (2-methylpropanoyl)transferase] S-(2-methylbutanoyl)dihydrolipoyllysine + Thiamin diphosphate (R07604, EC 1.2.4.4). Catalysed by 2-oxoisovalerate dehydrogenase E1 component subunit alpha: E2636_07355, pdhA; 2-oxoisovalerate dehydrogenase E1 component subunit beta: E2636_07360, E2636_08190.
[Dihydrolipoyllysine-residue succinyltransferase] S-glutaryldihydrolipoyllysine => Enzyme N6-(dihydrolipoyl)lysine + Glutaryl-CoA. Glutaryl-CoA + Enzyme N6-(dihydrolipoyl)lysine <=> CoA + [Dihydrolipoyllysine-residue succinyltransferase] S-glutaryldihydrolipoyllysine (R02571, EC 2.3.1.61). Catalysed by 2-oxoglutarate dehydrogenase E2 component (dihydrolipoamide succinyltransferase): odhB (E2636_08475).
[Dihydrolipoyllysine-residue succinyltransferase] S-succinyldihydrolipoyllysine => Succinyl-CoA + Enzyme N6-(dihydrolipoyl)lysine. Succinyl-CoA + Enzyme N6-(dihydrolipoyl)lysine <=> CoA + [Dihydrolipoyllysine-residue succinyltransferase] S-succinyldihydrolipoyllysine (R02570, EC 2.3.1.61). Catalysed by 2-oxoglutarate dehydrogenase E2 component (dihydrolipoamide succinyltransferase): odhB.
(R)-Lipoate => Lipoyl-AMP. ATP + (R)-Lipoate <=> Diphosphate + Lipoyl-AMP (R07770, EC 6.3.1.20). Catalysed by lipoate---protein ligase: E2636_04565.
Octanoic acid => [Lipoyl-carrier protein E2]-N6-octanoyl-L-lysine. ATP + Octanoic acid + Lipoyl-carrier protein E2 <=> [Lipoyl-carrier protein E2]-N6-octanoyl-L-lysine + AMP + Diphosphate (R12429, EC 6.3.1.20). Catalysed by lipoate---protein ligase: E2636_04565.
(R)-Lipoate => Lipoylprotein. ATP + (R)-Lipoate + Glycine cleavage system H <=> Lipoylprotein + AMP + Diphosphate (R12433, EC 6.3.1.20). Catalysed by lipoate---protein ligase: E2636_04565.
Dihydrolipoate => Dihydrolipoyl-AMP. ATP + Dihydrolipoate <=> Dihydrolipoyl-AMP + Diphosphate (R12434). Catalysed by lipoate---protein ligase: E2636_04565.
(R)-Lipoate => Enzyme N6-(lipoyl)lysine. ATP + (R)-Lipoate + Lipoyl-carrier protein E2 <=> Enzyme N6-(lipoyl)lysine + AMP + Diphosphate (R12449, EC 6.3.1.20). Catalysed by lipoate---protein ligase: E2636_04565.

This pathway is Lipoic acid metabolism - Paenisporosarcina antarctica.
KEGG pathway panc00785
Class: Metabolism > Metabolism of cofactors and vitamins

Modules complete in this genome:
Glycine cleavage system (M00621)
Pyruvate oxidation, pyruvate => acetyl-CoA (M00307)
Lipoic acid biosynthesis, animals and bacteria, octanoyl-ACP => dihydrolipoyl-H => dihydrolipoyl-E2 (M00883)
